Organism: Raphanus raphanistrum
Source: PlantRegMap
Method: promoter scan with the factor's binding motif, no further support

Genes with the motif in their promoter (1550):
RrC10017_p3, RrC1003_p8, RrC10043_p2, RrC10054_p2, RrC10059_p2, RrC10069_p1, RrC100_p7, RrC10127_p4, RrC1012_p3, RrC10171_p1, RrC1017_p6, RrC10200_p1, RrC10214_p1, RrC10235_p1, RrC10250_p1, RrC10266_p1, RrC1029_p1, RrC10311_p1, RrC10323_p1, RrC10323_p2, RrC10324_p1, RrC10326_p1, RrC1033_p2, RrC1034_p2, RrC1034_p3,
RrC10382_p2, RrC10402_p2, RrC10432_p1, RrC10455_p1, RrC10465_p1, RrC1046_p3, RrC10486_p1, RrC10497_p1, RrC1049_p3, RrC1055_p4, RrC1056_p4, RrC1057_p8, RrC10587_p1, RrC10592_p3, RrC10594_p2, RrC105_p3, RrC10630_p1, RrC10631_p1, RrC10650_p1, RrC10650_p2, RrC10686_p1, RrC106_p3, RrC1075_p4, RrC10791_p1, RrC10795_p2,
RrC107_p2, RrC10831_p1, RrC10835_p1, RrC1084_p3, RrC10871_p1, RrC10874_p1, RrC1087_p5, RrC10883_p2, RrC1088_p5, RrC10890_p1, RrC10910_p1, RrC10948_p2, RrC1094_p4, RrC10976_p1, RrC10992_p2, RrC11005_p1, RrC1100_p4, RrC1100_p5, RrC1101_p1, RrC1103_p1, RrC1104_p1, RrC1106_p3, RrC1106_p5, RrC11096_p1, RrC11109_p2,
RrC1110_p5, RrC1113_p3, RrC11181_p3, RrC11200_p1, RrC11228_p1, RrC11275_p1, RrC1132_p5, RrC1140_p3, RrC11413_p2, RrC1141_p1, RrC1143_p3, RrC1147_p4, RrC11497_p2, RrC114_p2, RrC11528_p1, RrC11550_p1, RrC115_p1, RrC115_p4, RrC115_p7, RrC11671_p1, RrC11679_p1, RrC1168_p1, RrC116_p11, RrC11700_p2, RrC11758_p1,
RrC1176_p3, RrC11809_p1, RrC1182_p3, RrC11836_p1, RrC1183_p4, RrC1186_p4, RrC11885_p2, RrC11892_p1, RrC118_p1, RrC118_p2, RrC11988_p1, RrC119_p2, RrC11_p5, RrC12009_p1, RrC1201_p2, RrC12053_p2, RrC120_p5, RrC12112_p1, RrC12124_p2, RrC12124_p3, RrC12133_p2, RrC12135_p2, RrC12138_p1, RrC12140_p1, RrC12144_p1,
RrC12162_p1, RrC12162_p2, RrC1216_p2, RrC12173_p1, RrC12181_p1, RrC12199_p1, RrC1219_p4, RrC121_p10, RrC121_p11, RrC121_p12, RrC121_p3, RrC12231_p4, RrC12231_p5, RrC1225_p5, RrC1225_p6, RrC12260_p1, RrC12306_p1, RrC12335_p1, RrC12336_p1, RrC1233_p8, RrC1233_p9, RrC12384_p2, RrC12404_p1, RrC12418_p1, RrC12419_p2,
RrC12428_p1, RrC1244_p3, RrC12485_p2, RrC1253_p3, RrC12540_p1, RrC12540_p2, RrC1255_p3, RrC12595_p1, RrC1259_p1, RrC125_p7, RrC1262_p3, RrC1263_p5, RrC12650_p2, RrC12656_p1, RrC12676_p1, RrC12690_p1, RrC12691_p3, RrC12792_p1, RrC127_p2, RrC127_p7, RrC12816_p1, RrC1281_p4, RrC12826_p1, RrC1282_p3, RrC1282_p9,
RrC1283_p4, RrC1283_p5, RrC1283_p6, RrC1284_p1, RrC12857_p1, RrC12872_p1, RrC128_p11, RrC128_p4, RrC12935_p1, RrC12971_p1, RrC12972_p1, RrC13002_p1, RrC13027_p1, RrC1304_p3, RrC13074_p1, RrC13082_p1, RrC13096_p1, RrC130_p5, RrC1310_p7, RrC13173_p1, RrC1317_p4, RrC13199_p1, RrC13203_p1, RrC1326_p1, RrC1332_p5,
RrC13361_p1, RrC13366_p2, RrC1341_p3, RrC13433_p1, RrC13437_p1, RrC1345_p2, RrC134_p5, RrC13507_p1, RrC13508_p1, RrC1351_p6, RrC13552_p1, RrC1355_p2, RrC13602_p2, RrC1360_p2, RrC13617_p1, RrC13633_p2, RrC1364_p4, RrC13682_p3, RrC1369_p2, RrC13710_p2, RrC13721_p1, RrC1373_p1, RrC13755_p1, RrC137_p3, RrC13812_p1,
RrC13861_p1, RrC13862_p1, RrC1388_p4, RrC13901_p1, RrC13915_p1, RrC13920_p2, RrC1394_p1, RrC139_p10, RrC1400_p1, RrC14013_p1, RrC14065_p1, RrC14122_p1, RrC14138_p1, RrC1413_p3, RrC1415_p4, RrC14174_p2, RrC1426_p1, RrC14294_p1, RrC14297_p1, RrC1433_p4, RrC1436_p7, RrC1441_p1, RrC14445_p1, RrC14483_p1, RrC14519_p1,
RrC14520_p1, RrC14542_p1, RrC14583_p2, RrC1459_p5, RrC14633_p1, RrC14651_p1, RrC14696_p2, RrC1469_p3, RrC146_p9, RrC14730_p1, RrC14744_p1, RrC1476_p5, RrC14771_p1, RrC14772_p1, RrC14822_p1, RrC1482_p3, RrC14870_p1, RrC1487_p3, RrC14924_p1, RrC14959_p1, RrC14986_p1, RrC1498_p2, RrC14993_p1, RrC15083_p1, RrC15087_p1,
RrC1509_p3, RrC1510_p5, RrC15140_p1, RrC15143_p1, RrC15202_p1, RrC15207_p1, RrC1520_p3, RrC1524_p1, RrC15278_p1, RrC15380_p2, RrC1541_p5, RrC1542_p2, RrC1545_p6, RrC1545_p7, RrC15476_p1, RrC1548_p6, RrC154_p10, RrC154_p9, RrC1555_p4, RrC15624_p1, RrC15633_p2, RrC156_p14, RrC156_p6, RrC1570_p2, RrC15728_p1,
RrC15733_p1, RrC15747_p1, RrC157_p1, RrC1580_p3, RrC1580_p5, RrC15813_p1, RrC15831_p1, RrC1583_p2, RrC1585_p2, RrC1588_p2, RrC15939_p1, RrC15962_p1, RrC15962_p2, RrC15_p9, RrC16048_p1, RrC1605_p3, RrC1606_p3, RrC1606_p5, RrC1607_p2, RrC1609_p6, RrC1610_p3, RrC16134_p1, RrC1615_p5, RrC1617_p1, RrC161_p3,
RrC1620_p3, RrC1621_p3, RrC1622_p4, RrC16341_p1, RrC1635_p3, RrC1635_p5, RrC16367_p1, RrC163_p4, RrC16420_p2, RrC1642_p3, RrC1645_p3, RrC1645_p5, RrC1649_p2, RrC164_p10, RrC1652_p3, RrC1654_p3, RrC16552_p1, RrC165_p7, RrC1660_p5, RrC1663_p4, RrC1668_p7, RrC1672_p1, RrC16779_p1, RrC1680_p4, RrC1683_p1,
RrC1695_p2, RrC1699_p3, RrC16_p11, RrC17082_p1, RrC170_p12, RrC1717_p7, RrC17208_p1, RrC17225_p1, RrC17242_p3, RrC1724_p2, RrC17302_p1, RrC17309_p1, RrC17325_p2, RrC173_p1, RrC173_p2, RrC1746_p3, RrC174_p3, RrC174_p5, RrC1753_p3, RrC17548_p1, RrC17608_p1, RrC17622_p1, RrC1770_p1, RrC1772_p4, RrC17735_p1,
RrC1776_p3, RrC1776_p4, RrC17776_p1, RrC17776_p2, RrC177_p11, RrC177_p4, RrC17816_p2, RrC1782_p2, RrC1783_p1, RrC17852_p1, RrC1785_p2, RrC17861_p1, RrC17877_p1, RrC1787_p3, RrC1787_p4, RrC17951_p1, RrC1799_p3, RrC17_p3, RrC18022_p1, RrC18022_p2, RrC1803_p1, RrC18057_p2, RrC18116_p1, RrC1811_p2, RrC1813_p2,
RrC18159_p1, RrC1817_p3, RrC1818_p2, RrC1818_p3, RrC1821_p1, RrC1822_p5, RrC18258_p2, RrC1826_p6, RrC18298_p1, RrC1829_p6, RrC182_p4, RrC1838_p1, RrC1844_p3, RrC1852_p6, RrC1854_p3, RrC1857_p7, RrC18607_p1, RrC18652_p1, RrC18719_p1, RrC1872_p2, RrC1879_p3, RrC1881_p4, RrC1881_p5, RrC18827_p1, RrC1887_p4,
RrC18961_p1, RrC1896_p3, RrC18984_p2, RrC18998_p1, RrC189_p2, RrC1907_p1, RrC1908_p2, RrC19093_p1, RrC19105_p1, RrC1911_p5, RrC19126_p1, RrC19157_p1, RrC1916_p2, RrC19173_p1, RrC1918_p4, RrC1921_p7, RrC1924_p3, RrC19267_p1, RrC1928_p2, RrC1935_p3, RrC19386_p1, RrC1938_p2, RrC193_p6, RrC1941_p1, RrC1941_p3,
RrC19433_p1, RrC19470_p1, RrC19486_p1, RrC1948_p2, RrC1950_p7, RrC1952_p2, RrC19539_p1, RrC1954_p5, RrC19558_p1, RrC1955_p1, RrC19563_p1, RrC1957_p1, RrC1957_p4, RrC1961_p2, RrC1961_p3, RrC1961_p4, RrC19622_p1, RrC1962_p1, RrC19761_p2, RrC1980_p3, RrC1984_p3, RrC19853_p1, RrC1987_p2, RrC1988_p3, RrC1998_p1,
RrC19_p13, RrC2003_p7, RrC2008_p6, RrC200_p5, RrC200_p6, RrC20103_p2, RrC2010_p3, RrC2017_p1, RrC201_p3, RrC201_p4, RrC201_p5, RrC2020_p4, RrC2021_p3, RrC20257_p1, RrC202_p1, RrC202_p4, RrC2031_p6, RrC2032_p2, RrC20342_p1, RrC20416_p1, RrC2042_p2, RrC204_p4, RrC20513_p1, RrC20516_p1, RrC2051_p1,
RrC20536_p2, RrC2053_p1, RrC20582_p1, RrC20582_p2, RrC2058_p1, RrC205_p7, RrC2061_p3, RrC2061_p4, RrC2066_p4, RrC20686_p1, RrC206_p5, RrC2070_p1, RrC20731_p1, RrC2073_p1, RrC2075_p1, RrC2078_p4, RrC20842_p1, RrC208_p10, RrC2091_p2, RrC2095_p4, RrC20_p14, RrC20_p4, RrC21001_p1, RrC21015_p1, RrC2108_p3,
RrC21148_p1, RrC2114_p5, RrC21214_p1, RrC2124_p4, RrC2127_p2, RrC21403_p2, RrC21408_p1, RrC2143_p1, RrC2143_p2, RrC21440_p1, RrC2145_p1, RrC214_p3, RrC21519_p1, RrC2151_p4, RrC2153_p1, RrC21647_p1, RrC216_p6, RrC2172_p2, RrC2181_p6, RrC2187_p1, RrC21894_p1, RrC218_p1, RrC218_p11, RrC218_p4, RrC21909_p1,
RrC2193_p2, RrC2193_p3, RrC2199_p2, RrC2200_p3, RrC2205_p2, RrC2205_p4, RrC22067_p1, RrC2207_p1, RrC22149_p1, RrC2226_p2, RrC22289_p2, RrC22349_p1, RrC2234_p4, RrC2235_p3, RrC2235_p4, RrC2235_p5, RrC22506_p1, RrC22509_p1, RrC2254_p7, RrC2257_p5, RrC2259_p2, RrC2259_p5, RrC225_p4, RrC225_p5, RrC2263_p2,
RrC22654_p1, RrC226_p5, RrC22705_p1, RrC22804_p1, RrC22829_p1, RrC2285_p2, RrC2300_p1, RrC23013_p1, RrC23019_p1, RrC23069_p1, RrC2306_p1, RrC2308_p2, RrC2316_p1, RrC23208_p1, RrC2321_p3, RrC23296_p1, RrC23348_p1, RrC2341_p2, RrC234_p8, RrC2359_p2, RrC23622_p1, RrC2363_p2, RrC2370_p2, RrC23771_p1, RrC2378_p1,
RrC2378_p3, RrC237_p1, RrC237_p2, RrC23829_p1, RrC23843_p1, RrC23925_p1, RrC23953_p1, RrC2396_p2, RrC2403_p1, RrC24077_p1, RrC240_p6, RrC2413_p1, RrC2416_p2, RrC2418_p3, RrC24199_p1, RrC241_p4, RrC2423_p1, RrC2423_p2, RrC24273_p1, RrC24320_p1, RrC24333_p1, RrC243_p1, RrC24454_p1, RrC24495_p1, RrC244_p4,
RrC2452_p4, RrC24581_p1, RrC2458_p3, RrC2460_p1, RrC24637_p1, RrC2463_p6, RrC246_p4, RrC2471_p1, RrC2473_p2, RrC24741_p1, RrC2482_p5, RrC24869_p1, RrC248_p2, RrC24925_p1, RrC2499_p1, RrC249_p8, RrC25001_p1, RrC2500_p1, RrC2503_p2, RrC2508_p1, RrC250_p3, RrC2514_p1, RrC2520_p3, RrC2523_p1, RrC25244_p1,
RrC25252_p1, RrC252_p4, RrC25300_p1, RrC2530_p5, RrC25318_p1, RrC25343_p1, RrC2534_p1, RrC2539_p3, RrC2557_p2, RrC255_p2, RrC25700_p1, RrC2573_p3, RrC25743_p1, RrC2579_p5, RrC257_p10, RrC257_p7, RrC2588_p1, RrC259_p2, RrC2608_p1, RrC2611_p3, RrC2618_p2, RrC261_p7, RrC2622_p3, RrC2625_p2, RrC2626_p4,
RrC262_p11, RrC262_p5, RrC2634_p2, RrC2636_p2, RrC2646_p1, RrC26516_p1, RrC26567_p1, RrC2656_p1, RrC26570_p1, RrC26601_p1, RrC2663_p5, RrC26647_p1, RrC26672_p1, RrC2671_p1, RrC26720_p1, RrC26778_p1, RrC2679_p1, RrC26905_p1, RrC26_p4, RrC27106_p1, RrC27273_p1, RrC27296_p1, RrC27353_p1, RrC2735_p1, RrC27438_p1,
RrC27438_p2, RrC274_p6, RrC2755_p2, RrC2755_p3, RrC2757_p1, RrC2757_p2, RrC2790_p1, RrC2790_p2, RrC2791_p2, RrC2791_p3, RrC27943_p1, RrC2804_p6, RrC28068_p1, RrC2807_p3, RrC2809_p1, RrC2810_p1, RrC2811_p5, RrC2816_p4, RrC2824_p1, RrC28330_p1, RrC28398_p1, RrC283_p8, RrC283_p9, RrC28416_p1, RrC2849_p2,
RrC2851_p2, RrC285_p7, RrC2860_p1, RrC2863_p2, RrC28677_p1, RrC28757_p1, RrC2886_p3, RrC288_p10, RrC28_p1, RrC2914_p4, RrC291_p2, RrC2922_p1, RrC2928_p3, RrC2929_p3, RrC2929_p6, RrC292_p10, RrC2930_p1, RrC2938_p3, RrC2941_p2, RrC29452_p2, RrC294_p3, RrC2959_p3, RrC2972_p1, RrC29754_p1, RrC29861_p1,
RrC299_p10, RrC29_p11, RrC2_p18, RrC3009_p1, RrC300_p2, RrC3018_p1, RrC3019_p1, RrC301_p4, RrC301_p8, RrC3020_p3, RrC3023_p3, RrC3027_p2, RrC3028_p1, RrC30373_p1, RrC3038_p1, RrC3051_p1, RrC3051_p2, RrC3052_p4, RrC3054_p2, RrC3057_p6, RrC3061_p3, RrC30727_p1, RrC30762_p1, RrC3077_p2, RrC3088_p2,
RrC30946_p1, RrC3097_p1, RrC309_p8, RrC3100_p6, RrC3106_p1, RrC3109_p2, RrC3111_p1, RrC31213_p1, RrC3124_p4, RrC3129_p2, RrC313_p11, RrC313_p12, RrC3143_p2, RrC3144_p4, RrC3147_p4, RrC314_p9, RrC3154_p1, RrC3154_p2, RrC3156_p3, RrC3159_p3, RrC3159_p5, RrC315_p7, RrC31_p4, RrC3203_p2, RrC32097_p1,
RrC321_p7, RrC321_p8, RrC32233_p1, RrC32257_p1, RrC3229_p6, RrC3231_p3, RrC3231_p4, RrC3246_p1, RrC32479_p1, RrC3247_p3, RrC3252_p1, RrC3253_p4, RrC32612_p1, RrC3267_p4, RrC3277_p1, RrC327_p7, RrC3292_p1, RrC32980_p1, RrC329_p2, RrC3301_p5, RrC3311_p2, RrC3318_p2, RrC3321_p2, RrC3330_p2, RrC3338_p2,
RrC3341_p7, RrC334_p9, RrC33507_p1, RrC33637_p1, RrC3367_p2, RrC3371_p2, RrC3377_p2, RrC3388_p1, RrC3388_p2, RrC3395_p7, RrC34053_p1, RrC3406_p2, RrC34366_p1, RrC3438_p1, RrC3439_p2, RrC343_p4, RrC343_p5, RrC3443_p4, RrC34552_p1, RrC34584_p1, RrC3468_p1, RrC3475_p4, RrC3475_p5, RrC3479_p3, RrC347_p8,
RrC3480_p2, RrC3484_p1, RrC34972_p1, RrC3507_p3, RrC3510_p1, RrC353_p3, RrC353_p4, RrC353_p6, RrC353_p7, RrC3540_p2, RrC3540_p3, RrC3549_p2, RrC35619_p1, RrC35676_p1, RrC3567_p2, RrC3567_p5, RrC35689_p1, RrC3574_p3, RrC35769_p1, RrC3580_p1, RrC3595_p1, RrC36043_p1, RrC3616_p3, RrC3639_p4, RrC363_p3,
RrC3647_p1, RrC364_p5, RrC3669_p1, RrC36717_p1, RrC3679_p1, RrC3702_p1, RrC37080_p1, RrC3710_p2, RrC37188_p1, RrC3718_p1, RrC3721_p1, RrC3745_p4, RrC3748_p2, RrC37508_p1, RrC3757_p1, RrC3759_p2, RrC375_p1, RrC375_p2, RrC3760_p1, RrC3762_p1, RrC376_p11, RrC3779_p1, RrC37803_p1, RrC3786_p3, RrC3796_p1,
RrC3826_p4, RrC3838_p1, RrC383_p6, RrC385_p2, RrC3866_p2, RrC386_p4, RrC3872_p2, RrC3873_p3, RrC3873_p4, RrC3894_p2, RrC3897_p1, RrC3897_p2, RrC3898_p1, RrC3902_p3, RrC3908_p1, RrC390_p7, RrC3919_p1, RrC3920_p5, RrC3921_p2, RrC3942_p1, RrC3942_p2, RrC3944_p5, RrC3953_p5, RrC39560_p1, RrC3959_p2,
RrC3959_p3, RrC395_p3, RrC3962_p5, RrC3967_p2, RrC396_p10, RrC397_p3, RrC3991_p4, RrC3995_p1, RrC39960_p1, RrC401_p4, RrC401_p5, RrC402_p1, RrC4032_p2, RrC4033_p1, RrC40464_p1, RrC4046_p1, RrC4050_p1, RrC4057_p1, RrC4058_p5, RrC4061_p2, RrC408_p1, RrC4091_p3, RrC4097_p1, RrC4114_p1, RrC4127_p1,
RrC4132_p2, RrC4137_p2, RrC4149_p2, RrC415_p1, RrC4173_p1, RrC418_p10, RrC41_p4, RrC4205_p2, RrC4229_p1, RrC422_p1, RrC4245_p1, RrC4247_p4, RrC424_p9, RrC4253_p4, RrC4256_p3, RrC425_p5, RrC42712_p1, RrC42715_p1, RrC427_p2, RrC4288_p2, RrC428_p8, RrC4294_p1, RrC42_p1, RrC4308_p1, RrC431_p2,
RrC4340_p2, RrC4359_p1, RrC4367_p2, RrC4370_p3, RrC4395_p5, RrC43_p12, RrC43_p5, RrC4402_p3, RrC4414_p2, RrC4422_p1, RrC4430_p2, RrC4436_p1, RrC4446_p1, RrC4446_p2, RrC4452_p2, RrC4457_p5, RrC4463_p4, RrC4464_p2, RrC4467_p2, RrC4470_p1, RrC4476_p3, RrC4477_p1, RrC4483_p3, RrC450_p2, RrC4510_p1,
RrC4518_p3, RrC4523_p1, RrC452_p9, RrC4548_p3, RrC4558_p1, RrC4561_p1, RrC4564_p2, RrC457_p1, RrC4595_p1, RrC46099_p1, RrC4617_p1, RrC46182_p1, RrC4619_p2, RrC463_p4, RrC4641_p1, RrC464_p7, RrC4653_p2, RrC465_p9, RrC467_p2, RrC46814_p1, RrC4681_p1, RrC469_p4, RrC46_p10, RrC4702_p1, RrC4706_p1,
RrC471_p2, RrC47523_p1, RrC4755_p1, RrC4757_p3, RrC475_p1, RrC4767_p1, RrC4771_p1, RrC4805_p2, RrC480_p4, RrC4812_p1, RrC481_p7, RrC4834_p1, RrC484_p2, RrC484_p4, RrC4856_p1, RrC4856_p2, RrC4856_p3, RrC4859_p1, RrC4862_p2, RrC486_p2, RrC4872_p1, RrC4875_p2, RrC4890_p1, RrC48_p6, RrC4923_p1,
RrC4924_p3, RrC4926_p1, RrC492_p3, RrC4944_p2, RrC4955_p1, RrC4967_p2, RrC496_p3, RrC497_p2, RrC497_p4, RrC4986_p1, RrC4988_p2, RrC4991_p1, RrC4992_p1, RrC5009_p3, RrC500_p5, RrC5013_p2, RrC5022_p2, RrC5063_p4, RrC5074_p2, RrC5079_p1, RrC5099_p1, RrC50_p3, RrC50_p6, RrC5104_p1, RrC5117_p1,
RrC5138_p1, RrC5154_p3, RrC5158_p1, RrC515_p1, RrC5162_p1, RrC519_p5, RrC5225_p1, RrC522_p8, RrC524_p5, RrC5271_p2, RrC5279_p1, RrC5287_p3, RrC52_p8, RrC5306_p2, RrC5309_p1, RrC5330_p1, RrC533_p1, RrC5346_p1, RrC534_p4, RrC5357_p2, RrC5360_p2, RrC5360_p3, RrC5368_p2, RrC5372_p1, RrC5392_p1,
RrC5405_p1, RrC5427_p1, RrC5430_p1, RrC5433_p1, RrC5444_p2, RrC5447_p3, RrC544_p1, RrC5450_p2, RrC5461_p1, RrC5496_p1, RrC5511_p2, RrC55136_p1, RrC5531_p1, RrC5543_p2, RrC5545_p2, RrC5550_p1, RrC5550_p4, RrC555_p1, RrC5574_p1, RrC5578_p2, RrC557_p3, RrC5580_p2, RrC5581_p1, RrC5584_p1, RrC5585_p3,
RrC5590_p2, RrC560_p3, RrC560_p4, RrC5618_p1, RrC5620_p3, RrC5625_p1, RrC5649_p1, RrC5661_p2, RrC5675_p4, RrC5676_p1, RrC5712_p2, RrC5713_p1, RrC5722_p1, RrC5739_p2, RrC5744_p1, RrC575_p9, RrC5772_p3, RrC5777_p2, RrC577_p5, RrC5783_p2, RrC5789_p1, RrC5801_p1, RrC5828_p1, RrC582_p2, RrC582_p3,
RrC5837_p1, RrC5850_p1, RrC5851_p3, RrC5854_p2, RrC5859_p1, RrC588_p3, RrC5892_p4, RrC589_p4, RrC590_p1, RrC5923_p2, RrC5939_p1, RrC5942_p2, RrC595_p5, RrC5992_p3, RrC59_p5, RrC6011_p3, RrC6012_p1, RrC6026_p2, RrC6027_p3, RrC603_p3, RrC6042_p2, RrC604_p5, RrC6051_p3, RrC6051_p4, RrC6091_p1,
RrC6118_p1, RrC6121_p2, RrC612_p5, RrC6134_p2, RrC6138_p3, RrC6142_p4, RrC6159_p1, RrC615_p1, RrC615_p2, RrC618_p3, RrC6192_p2, RrC61_p10, RrC6212_p1, RrC621_p1, RrC6226_p4, RrC6227_p1, RrC6245_p1, RrC624_p7, RrC6272_p1, RrC6274_p1, RrC6275_p3, RrC628_p3, RrC628_p9, RrC6299_p1, RrC62_p3,
RrC6300_p1, RrC6303_p2, RrC6307_p2, RrC630_p6, RrC6318_p2, RrC6318_p3, RrC6324_p5, RrC6325_p4, RrC632_p8, RrC6344_p3, RrC6356_p1, RrC6372_p1, RrC637_p3, RrC637_p4, RrC6380_p1, RrC6384_p1, RrC63_p5, RrC640_p7, RrC6413_p2, RrC6425_p1, RrC642_p4, RrC6446_p1, RrC6455_p2, RrC6456_p1, RrC6459_p1,
RrC6463_p3, RrC6463_p4, RrC6472_p2, RrC647_p7, RrC6492_p2, RrC6510_p3, RrC6511_p2, RrC6517_p1, RrC651_p5, RrC6525_p1, RrC6525_p2, RrC6530_p1, RrC6542_p3, RrC6558_p1, RrC655_p5, RrC6564_p4, RrC656_p1, RrC6581_p1, RrC6581_p2, RrC6584_p1, RrC6589_p1, RrC658_p1, RrC658_p2, RrC6597_p2, RrC6598_p1,
RrC659_p2, RrC65_p11, RrC65_p12, RrC6611_p1, RrC662_p5, RrC6637_p2, RrC6643_p1, RrC6657_p2, RrC665_p2, RrC666_p3, RrC6683_p1, RrC6686_p2, RrC6701_p2, RrC6707_p1, RrC6707_p2, RrC6722_p2, RrC6729_p1, RrC6729_p2, RrC6739_p1, RrC6751_p1, RrC6777_p1, RrC677_p5, RrC6780_p2, RrC6793_p1, RrC6798_p1,
RrC6798_p2, RrC6836_p3, RrC689_p3, RrC690_p2, RrC690_p4, RrC691_p5, RrC692_p2, RrC6943_p1, RrC6949_p1, RrC694_p1, RrC6970_p1, RrC6_p13, RrC700_p3, RrC7014_p1, RrC7026_p2, RrC7079_p1, RrC707_p6, RrC7081_p1, RrC7094_p1, RrC70_p1, RrC70_p8, RrC7107_p1, RrC710_p7, RrC713_p3, RrC713_p4,
RrC7176_p1, RrC717_p5, RrC71_p5, RrC71_p6, RrC720_p1, RrC7252_p1, RrC7255_p1, RrC7259_p2, RrC725_p3, RrC7274_p1, RrC727_p5, RrC727_p6, RrC7287_p1, RrC7296_p1, RrC72_p12, RrC72_p13, RrC7301_p2, RrC7320_p1, RrC7330_p2, RrC7362_p1, RrC7364_p1, RrC739_p2, RrC73_p2, RrC7404_p2, RrC740_p5,
RrC740_p6, RrC7420_p1, RrC7423_p1, RrC7428_p2, RrC743_p4, RrC7449_p2, RrC7464_p2, RrC748_p5, RrC74_p1, RrC751_p1, RrC7568_p5, RrC7589_p2, RrC758_p1, RrC7595_p2, RrC7608_p2, RrC7608_p3, RrC7611_p1, RrC761_p7, RrC7626_p2, RrC7628_p1, RrC7633_p2, RrC7640_p1, RrC764_p6, RrC7650_p2, RrC7659_p1,
RrC7660_p1, RrC7687_p2, RrC7687_p3, RrC7698_p1, RrC76_p3, RrC7707_p1, RrC7731_p1, RrC774_p1, RrC7759_p1, RrC7781_p1, RrC779_p5, RrC7804_p2, RrC781_p2, RrC7820_p1, RrC7837_p3, RrC783_p2, RrC7858_p1, RrC787_p4, RrC7880_p2, RrC7895_p2, RrC789_p2, RrC792_p1, RrC796_p4, RrC796_p5, RrC7979_p2,
RrC797_p2, RrC797_p5, RrC7986_p1, RrC7998_p1, RrC799_p5, RrC7_p4, RrC7_p6, RrC8038_p1, RrC804_p7, RrC8064_p1, RrC8065_p2, RrC8067_p1, RrC806_p8, RrC8072_p2, RrC80_p12, RrC80_p6, RrC810_p3, RrC811_p4, RrC8126_p1, RrC813_p2, RrC8152_p1, RrC815_p7, RrC816_p6, RrC820_p1, RrC8213_p1,
RrC8230_p1, RrC8231_p1, RrC8231_p3, RrC8237_p1, RrC823_p1, RrC8247_p2, RrC8252_p1, RrC826_p5, RrC8277_p1, RrC8295_p2, RrC8302_p2, RrC8320_p1, RrC8331_p2, RrC8333_p1, RrC8353_p1, RrC837_p5, RrC8384_p1, RrC838_p2, RrC8397_p2, RrC8404_p1, RrC8419_p2, RrC842_p4, RrC843_p3, RrC845_p4, RrC845_p5,
RrC848_p2, RrC8493_p2, RrC84_p1, RrC84_p11, RrC8501_p1, RrC8512_p2, RrC8517_p1, RrC8529_p2, RrC8547_p4, RrC8555_p2, RrC857_p4, RrC8583_p1, RrC85_p14, RrC8603_p2, RrC860_p4, RrC862_p7, RrC8638_p1, RrC864_p3, RrC864_p5, RrC8652_p4, RrC8678_p2, RrC8695_p1, RrC86_p11, RrC86_p14, RrC86_p9,
RrC8706_p2, RrC8734_p1, RrC8734_p2, RrC8754_p1, RrC8754_p2, RrC8781_p1, RrC879_p1, RrC879_p4, RrC8804_p1, RrC8813_p2, RrC8849_p2, RrC884_p1, RrC884_p4, RrC8870_p2, RrC8881_p2, RrC8891_p1, RrC88_p1, RrC8904_p1, RrC890_p1, RrC8915_p1, RrC892_p3, RrC8943_p1, RrC8943_p2, RrC8951_p2, RrC8964_p1,
RrC8973_p1, RrC8974_p1, RrC8979_p3, RrC9035_p1, RrC9059_p4, RrC9066_p1, RrC9092_p1, RrC909_p3, RrC9108_p1, RrC912_p7, RrC9144_p1, RrC914_p2, RrC9171_p2, RrC9181_p1, RrC9189_p1, RrC91_p3, RrC9212_p1, RrC9220_p2, RrC9222_p1, RrC922_p1, RrC9244_p1, RrC9293_p1, RrC9307_p1, RrC932_p5, RrC933_p7,
RrC935_p1, RrC935_p3, RrC9360_p1, RrC9362_p1, RrC9365_p1, RrC936_p1, RrC9370_p1, RrC9379_p1, RrC937_p4, RrC938_p3, RrC9391_p3, RrC939_p2, RrC93_p1, RrC942_p1, RrC9448_p1, RrC944_p7, RrC9464_p1, RrC9466_p1, RrC9490_p1, RrC950_p6, RrC9517_p2, RrC951_p4, RrC9560_p2, RrC957_p2, RrC959_p6,
RrC961_p6, RrC9631_p1, RrC9633_p2, RrC9656_p3, RrC969_p8, RrC96_p2, RrC972_p1, RrC9739_p1, RrC973_p4, RrC973_p6, RrC9751_p3, RrC9752_p2, RrC9753_p2, RrC977_p2, RrC9802_p1, RrC98_p10, RrC98_p9, RrC9903_p2, RrC991_p2, RrC992_p3, RrC9935_p1, RrC993_p5, RrC9979_p2, RrC998_p3, RrC9_p3

Regulon: RrC1388_p1 targets
